A KEGG organism pathway
Organism: Desulfolutivibrio sulfodismutans (Prokaryotes > Bacteria > Thermodesulfobacteriota > Desulfolutivibrio)
The steps and any description are KEGG's general ones. This genome's genes are matched to them by orthology.

Reactions
- L-Glutamate => L-Glutamyl 5-phosphate. ATP + L-Glutamate <=> ADP + L-Glutamyl 5-phosphate (R00239, EC 2.7.2.11). Catalysed by glutamate 5-kinase: proB (GD606_12370).
- L-Glutamyl 5-phosphate => L-Glutamate 5-semialdehyde. L-Glutamate 5-semialdehyde + Orthophosphate + NADP+ <=> L-Glutamyl 5-phosphate + NADPH + H+ (R03313, EC 1.2.1.41). Catalysed by glutamate-5-semialdehyde dehydrogenase: GD606_07265.

Name of this pathway: Carbapenem biosynthesis - Desulfolutivibrio sulfodismutans
KEGG pathway dsd00332
Class: Metabolism > Biosynthesis of other secondary metabolites

Carbapenems are broad-spectrum beta-lactam antibiotics, which are often considered as the antibiotics of last resort. A naturally occurring carbapenem, thienamycin, was first discovered in Streptomyces cattleya. This diagram shows how a simple carbapenem, carbapenem-3-carboxylate, is synthesized from malonyl-CoA and pyrroline-5-carboxylate. For structurally complex carbapenems, such as thienamycin, olivanic acid, epi-thienamycin and carbapenems of the OA-6129 group, uncertainty remains about the mechanism and timing for the inversion of the C-5 carbapenam bridgehead, the desaturation of the C-2/C-3 bond and the attachment of the C-2 and C-6 side chains.
